A KEGG organism pathway
Organism: Cololabis saira (Pacific saury) (Eukaryotes > Animals > Fishes > other Teleostei)
Projected from a reference pathway through KEGG orthologs, so not all of it need apply to this organism.

Reaction sequence 1
1. Cholesterol => 20alpha-Hydroxycholesterol. Cholesterol + Oxygen + 2 H+ + 2 Reduced adrenal ferredoxin <=> 20alpha-Hydroxycholesterol + H2O + 2 Oxidized adrenal ferredoxin (R01454, EC 1.14.15.6). Catalysed by cholesterol monooxygenase (side-chain-cleaving): 133444738.
2. 20alpha-Hydroxycholesterol => 20alpha,22beta-Dihydroxycholesterol. 20alpha-Hydroxycholesterol + Oxygen + 2 Reduced adrenal ferredoxin + 2 H+ <=> 20alpha,22beta-Dihydroxycholesterol + H2O + 2 Oxidized adrenal ferredoxin (R04854, EC 1.14.15.6). Catalysed by cholesterol monooxygenase (side-chain-cleaving): 133444738.
3. From the substrate of step 1: Cholesterol => 22(R)-Hydroxycholesterol. Cholesterol + Oxygen + 2 Reduced adrenal ferredoxin + 2 H+ <=> 22(R)-Hydroxycholesterol + H2O + 2 Oxidized adrenal ferredoxin (R02723, EC 1.14.15.6). Catalysed by cholesterol monooxygenase (side-chain-cleaving): 133444738.
4. 22(R)-Hydroxycholesterol => 20alpha,22beta-Dihydroxycholesterol. 22(R)-Hydroxycholesterol + Oxygen + 2 Reduced adrenal ferredoxin + 2 H+ <=> 20alpha,22beta-Dihydroxycholesterol + H2O + 2 Oxidized adrenal ferredoxin (R04855, EC 1.14.15.6). Catalysed by cholesterol monooxygenase (side-chain-cleaving): 133444738.
5. 20alpha,22beta-Dihydroxycholesterol => Pregnenolone. 20alpha,22beta-Dihydroxycholesterol + Oxygen + 2 Reduced adrenal ferredoxin + 2 H+ <=> 4-Methylpentanal + Pregnenolone + 2 H2O + 2 Oxidized adrenal ferredoxin (R03933, EC 1.14.15.6). Catalysed by cholesterol monooxygenase (side-chain-cleaving): 133444738.
6. Pregnenolone <=> Progesterone. Pregnenolone + NAD+ <=> Progesterone + NADH + H+ (R02216, EC 1.1.1.145, 5.3.3.1). Catalysed by 3beta-hydroxy-Delta5-steroid dehydrogenase / steroid Delta-isomerase: hsd3b1 (133446387).

Reaction sequence 2
1. Pregnenolone => 17alpha-Hydroxypregnenolone. Pregnenolone + [Reduced NADPH---hemoprotein reductase] + Oxygen <=> 17alpha-Hydroxypregnenolone + [Oxidized NADPH---hemoprotein reductase] + H2O (R03783, EC 1.14.14.19). Catalysed by steroid 17alpha-monooxygenase / 17alpha-hydroxyprogesterone deacetylase: 133452414, cyp17a1 (133463668).
2. 17alpha-Hydroxypregnenolone => Dehydroepiandrosterone. 17alpha-Hydroxypregnenolone + [Reduced NADPH---hemoprotein reductase] + Oxygen <=> Dehydroepiandrosterone + Acetate + [Oxidized NADPH---hemoprotein reductase] + H2O (R08517, EC 1.14.14.32). Catalysed by steroid 17alpha-monooxygenase / 17alpha-hydroxyprogesterone deacetylase: 133452414, cyp17a1.
3. Dehydroepiandrosterone => Androstenedione. Dehydroepiandrosterone + NAD+ <=> Androstenedione + NADH + H+ (R01837, EC 1.1.1.145, 5.3.3.1). Catalysed by 3beta-hydroxy-Delta5-steroid dehydrogenase / steroid Delta-isomerase: hsd3b1.
4. Androstenedione => 19-Hydroxyandrost-4-ene-3,17-dione. Androstenedione + [Reduced NADPH---hemoprotein reductase] + Oxygen <=> 19-Hydroxyandrost-4-ene-3,17-dione + [Oxidized NADPH---hemoprotein reductase] + H2O (R01840, EC 1.14.14.14). Catalysed by aromatase: cyp19a1b (133444884), cyp19a1a (133456348).
5. 19-Hydroxyandrost-4-ene-3,17-dione => 19-Oxoandrost-4-ene-3,17-dione. 19-Hydroxyandrost-4-ene-3,17-dione + [Reduced NADPH---hemoprotein reductase] + Oxygen <=> 19-Oxoandrost-4-ene-3,17-dione + [Oxidized NADPH---hemoprotein reductase] + 2 H2O (R04759, EC 1.14.14.14). Catalysed by aromatase: cyp19a1b, cyp19a1a.
6. 19-Oxoandrost-4-ene-3,17-dione => Estrone. 19-Oxoandrost-4-ene-3,17-dione + Oxygen + [Reduced NADPH---hemoprotein reductase] <=> Estrone + Formate + [Oxidized NADPH---hemoprotein reductase] + H2O (R02351, EC 1.14.14.14). Catalysed by aromatase: cyp19a1b, cyp19a1a.

Reaction sequence 3
1. Pregnenolone => 17alpha-Hydroxypregnenolone. Reaction R03783 (133452414, cyp17a1), as in step 1 of reaction sequence 2.
2. 17alpha-Hydroxypregnenolone => Dehydroepiandrosterone. Reaction R08517 (133452414, cyp17a1), as in step 2 of reaction sequence 2.
3. Dehydroepiandrosterone => Androstenedione. Reaction R01837 (hsd3b1), as in step 3 of reaction sequence 2.
4. Androstenedione <=> Testosterone. Testosterone + NAD+ <=> Androstenedione + NADH + H+ (R01836, EC 1.1.1.239). Catalysed by 17beta-estradiol 17-dehydrogenase / 3alpha(17beta)-hydroxysteroid dehydrogenase (NAD+) / 3-oxoacyl-[acyl-carrier protein] reductase alpha subunit: hsd17b8 (133460688). Alternatively: Testosterone + NADP+ <=> Androstenedione + NADPH + H+ (R01838, EC 1.1.1.64). Catalysed by testosterone 17beta-dehydrogenase (NADP+): hsd17b3 (133451091).
5. Testosterone => Dihydrotestosterone. Dihydrotestosterone + NADP+ <=> Testosterone + NADPH + H+ (R02497, EC 1.3.1.22). Catalysed by 3-oxo-5-alpha-steroid 4-dehydrogenase 1: srd5a1 (133461159); 3-oxo-5-alpha-steroid 4-dehydrogenase 2: srd5a2b (133463900), srd5a2a (133445995); 3-oxo-5-alpha-steroid 4-dehydrogenase 3 / polyprenol reductase: srd5a3 (133457757).

Reaction sequence 4
1. Progesterone => 17alpha-Hydroxyprogesterone. Progesterone + [Reduced NADPH---hemoprotein reductase] + Oxygen <=> 17alpha-Hydroxyprogesterone + [Oxidized NADPH---hemoprotein reductase] + H2O (R02211, EC 1.14.14.19). Catalysed by steroid 17alpha-monooxygenase / 17alpha-hydroxyprogesterone deacetylase: 133452414, cyp17a1.
2. 17alpha-Hydroxyprogesterone => 11-Deoxycortisol. 17alpha-Hydroxyprogesterone + [Reduced NADPH---hemoprotein reductase] + Oxygen <=> 11-Deoxycortisol + [Oxidized NADPH---hemoprotein reductase] + H2O (R03326, EC 1.14.14.16). Catalysed by steroid 21-monooxygenase: cyp21a2 (133440966).
3. 11-Deoxycortisol => Cortisol. 11-Deoxycortisol + 2 Reduced ferredoxin + Oxygen + 2 H+ <=> Cortisol + 2 Oxidized ferredoxin + H2O (R02843, EC 1.14.15.4). Catalysed by steroid 11beta-monooxygenase: 133432964.
4. Cortisol => Cortisone. Cortisol + NAD+ <=> Cortisone + NADH + H+ (R02834, EC 1.1.1.-). Catalysed by corticosteroid 11-beta-dehydrogenase isozyme 2: hsd11b2 (133457342). Alternatively: Cortisol + NADP+ <=> Cortisone + NADPH + H+ (R02836, EC 1.1.1.146). Catalysed by corticosteroid 11-beta-dehydrogenase isozyme 1: hsd11b1la (133458136).

Reaction sequence 5 (genes listed for only part of it)
1. Pregnenolone => 17alpha-Hydroxypregnenolone. Reaction R03783 (133452414, cyp17a1), as in step 1 of reaction sequence 2.
2. 17alpha-Hydroxypregnenolone <=> 17alpha-Hydroxyprogesterone. 17alpha-Hydroxypregnenolone + NAD+ <=> 17alpha-Hydroxyprogesterone + NADH + H+ (R03327, EC 1.1.1.145, 5.3.3.1). Catalysed by 3beta-hydroxy-Delta5-steroid dehydrogenase / steroid Delta-isomerase: hsd3b1.
3. 17alpha-Hydroxyprogesterone => 5alpha-Pregnan-17alpha-ol-3,20-dione. 5alpha-Pregnan-17alpha-ol-3,20-dione + NADP+ <=> 17alpha-Hydroxyprogesterone + NADPH + H+ (R13215, EC 1.3.1.22). Catalysed by 3-oxo-5-alpha-steroid 4-dehydrogenase 1: srd5a1.
4. 5alpha-Pregnan-17alpha-ol-3,20-dione => 5alpha-Pregnane-3alpha,17alpha-diol-20-one. Reaction R13216 or R13217. No gene is listed for this step.
5. 5alpha-Pregnane-3alpha,17alpha-diol-20-one => Androsterone. 5alpha-Pregnane-3alpha,17alpha-diol-20-one + [Reduced NADPH---hemoprotein reductase] + Oxygen <=> Androsterone + Acetate + [Oxidized NADPH---hemoprotein reductase] + H2O (R13218, EC 1.14.14.32). Catalysed by steroid 17alpha-monooxygenase / 17alpha-hydroxyprogesterone deacetylase: 133452414, cyp17a1.
6. Androsterone => Androstan-3alpha,17beta-diol. Androsterone + NADPH + H+ <=> Androstan-3alpha,17beta-diol + NADP+ (R13219, EC 1.1.1.64). Catalysed by testosterone 17beta-dehydrogenase (NADP+): hsd17b3.
7. Androstan-3alpha,17beta-diol => Dihydrotestosterone. Reaction R04330 or R08963. No gene is listed for this step.

Reaction sequence 6 (genes listed for only part of it)
1. Progesterone => 11-Deoxycorticosterone. Progesterone + [Reduced NADPH---hemoprotein reductase] + Oxygen <=> 11-Deoxycorticosterone + [Oxidized NADPH---hemoprotein reductase] + H2O (R02213, EC 1.14.14.16). Catalysed by steroid 21-monooxygenase: cyp21a2.
2. 11-Deoxycorticosterone => Corticosterone. 11-Deoxycorticosterone + 2 Reduced ferredoxin + Oxygen + 2 H+ <=> Corticosterone + 2 Oxidized ferredoxin + H2O (R03851, EC 1.14.15.4). Catalysed by steroid 11beta-monooxygenase: 133432964.
3. Corticosterone => 18-Hydroxycorticosterone. Reaction R03262. No gene is listed for this step.
4. 18-Hydroxycorticosterone => Aldosterone. Reaction R03263. No gene is listed for this step.

Further reactions
Pregnenolone => 21-Hydroxypregnenolone. Pregnenolone + [Reduced NADPH---hemoprotein reductase] + Oxygen <=> 21-Hydroxypregnenolone + [Oxidized NADPH---hemoprotein reductase] + H2O (R03784, EC 1.14.14.16). Catalysed by steroid 21-monooxygenase: cyp21a2.
21-Hydroxypregnenolone => 11-Deoxycorticosterone. 21-Hydroxypregnenolone + NAD+ <=> 11-Deoxycorticosterone + NADH + H+ (R04163, EC 1.1.1.145, 5.3.3.1). Catalysed by 3beta-hydroxy-Delta5-steroid dehydrogenase / steroid Delta-isomerase: hsd3b1.
11-Deoxycorticosterone => 5alpha-Dihydrodeoxycorticosterone. 11-Deoxycorticosterone + NADPH + H+ <=> 5alpha-Dihydrodeoxycorticosterone + NADP+ (R08954, EC 1.3.1.22). Catalysed by 3-oxo-5-alpha-steroid 4-dehydrogenase 1: srd5a1; 3-oxo-5-alpha-steroid 4-dehydrogenase 2: srd5a2b, srd5a2a; 3-oxo-5-alpha-steroid 4-dehydrogenase 3 / polyprenol reductase: srd5a3.
Pregnenolone => 3beta-Hydroxypregn-5-en-20-one sulfate. Pregnenolone + Sulfate <=> 3beta-Hydroxypregn-5-en-20-one sulfate + H2O (R08942, EC 3.1.6.2). Catalysed by steryl-sulfatase: sts (133425102).
Pregnenolone => 7alpha-Hydroxypregnenolone. Pregnenolone + NADPH + H+ + Oxygen <=> 7alpha-Hydroxypregnenolone + NADP+ + H2O (R08943, EC 1.14.14.29). Catalysed by 25/26-hydroxycholesterol 7alpha-hydroxylase: cyp7b1 (133453165).
Pregnenolone => 3beta-Hydroxypregn-5-en-20-one sulfate. Pregnenolone + 3'-Phosphoadenylyl sulfate <=> 3beta-Hydroxypregn-5-en-20-one sulfate + Adenosine 3',5'-bisphosphate (R08978, EC 2.8.2.2). Catalysed by alcohol sulfotransferase: 133419189, sult2st3 (133440909).
17alpha-Hydroxypregnenolone => 17alpha,21-Dihydroxypregnenolone. 17alpha-Hydroxypregnenolone + [Reduced NADPH---hemoprotein reductase] + Oxygen <=> 17alpha,21-Dihydroxypregnenolone + [Oxidized NADPH---hemoprotein reductase] + H2O (R04675, EC 1.14.14.16). Catalysed by steroid 21-monooxygenase: cyp21a2.
17alpha,21-Dihydroxypregnenolone => 11-Deoxycortisol. 11-Deoxycortisol + H+ + NADH <=> 17alpha,21-Dihydroxypregnenolone + NAD+ (R04849, EC 1.1.1.145, 5.3.3.1). Catalysed by 3beta-hydroxy-Delta5-steroid dehydrogenase / steroid Delta-isomerase: hsd3b1.
17alpha,21-Dihydroxypregnenolone => 11beta,17alpha,21-Trihydroxypregnenolone. 17alpha,21-Dihydroxypregnenolone + 2 Reduced ferredoxin + Oxygen + 2 H+ <=> 11beta,17alpha,21-Trihydroxypregnenolone + 2 Oxidized ferredoxin + H2O (R04850, EC 1.14.15.4). Catalysed by steroid 11beta-monooxygenase: 133432964.
11beta,17alpha,21-Trihydroxypregnenolone => Cortisol. Cortisol + H+ + NADH <=> 11beta,17alpha,21-Trihydroxypregnenolone + NAD+ (R02840, EC 1.1.1.145, 5.3.3.1). Catalysed by 3beta-hydroxy-Delta5-steroid dehydrogenase / steroid Delta-isomerase: hsd3b1.
Cortisol => Dihydrocortisol. Dihydrocortisol + NADP+ <=> Cortisol + NADPH + H+ (R02841, EC 1.3.1.3). Catalysed by 3-oxo-5-beta-steroid 4-dehydrogenase: 133424522, 133443837.
11beta-Hydroxyandrost-4-ene-3,17-dione => Adrenosterone. 11beta-Hydroxyandrost-4-ene-3,17-dione + NADP+ <=> Adrenosterone + NADPH + H+ (R04758, EC 1.1.1.146). Catalysed by corticosteroid 11-beta-dehydrogenase isozyme 1: hsd11b1la.
11beta-Hydroxyandrost-4-ene-3,17-dione => 11beta,17beta-Dihydroxy-4-androsten-3-one. 11beta,17beta-Dihydroxy-4-androsten-3-one + NAD+ <=> 11beta-Hydroxyandrost-4-ene-3,17-dione + NADH + H+ (R08945, EC 1.1.1.62). Catalysed by 17beta-estradiol 17-dehydrogenase: hsd17b1 (133421845); 17beta-estradiol 17-dehydrogenase / very-long-chain 3-oxoacyl-CoA reductase: 133444516, hsd17b12b (133458786), hsd20b2 (133460296); 17beta-estradiol 17-dehydrogenase / 3alpha(17beta)-hydroxysteroid dehydrogenase (NAD+) / 3-oxoacyl-[acyl-carrier protein] reductase alpha subunit: hsd17b8; 17beta-estradiol 17-dehydrogenase / 3beta-hydroxysteroid 3-dehydrogenase: hsd17b7 (133458187), 133453068.
11beta-Hydroxyandrost-4-ene-3,17-dione => 11beta,17beta-Dihydroxy-4-androsten-3-one. 11beta,17beta-Dihydroxy-4-androsten-3-one + NADP+ <=> 11beta-Hydroxyandrost-4-ene-3,17-dione + NADPH + H+ (R08980, EC 1.1.1.62). Catalysed by 17beta-estradiol 17-dehydrogenase: hsd17b1; 17beta-estradiol 17-dehydrogenase / very-long-chain 3-oxoacyl-CoA reductase: 133444516, hsd17b12b, hsd20b2; 17beta-estradiol 17-dehydrogenase / 3alpha(17beta)-hydroxysteroid dehydrogenase (NAD+) / 3-oxoacyl-[acyl-carrier protein] reductase alpha subunit: hsd17b8; 17beta-estradiol 17-dehydrogenase / 3beta-hydroxysteroid 3-dehydrogenase: hsd17b7, 133453068.
17alpha-Hydroxyprogesterone => 21-Deoxycortisol. 17alpha-Hydroxyprogesterone + 2 Reduced ferredoxin + Oxygen + 2 H+ <=> 21-Deoxycortisol + 2 Oxidized ferredoxin + H2O (R03329, EC 1.14.15.4). Catalysed by steroid 11beta-monooxygenase: 133432964.
21-Deoxycortisol => Cortisol. 21-Deoxycortisol + [Reduced NADPH---hemoprotein reductase] + Oxygen <=> Cortisol + [Oxidized NADPH---hemoprotein reductase] + H2O (R02838, EC 1.14.14.16). Catalysed by steroid 21-monooxygenase: cyp21a2.
21-Deoxycortisol => 11beta-Hydroxyandrost-4-ene-3,17-dione. 21-Deoxycortisol + [Reduced NADPH---hemoprotein reductase] + Oxygen <=> 11beta-Hydroxyandrost-4-ene-3,17-dione + Acetate + [Oxidized NADPH---hemoprotein reductase] + H2O (R13460, EC 1.14.14.32). Catalysed by steroid 17alpha-monooxygenase / 17alpha-hydroxyprogesterone deacetylase: 133452414, cyp17a1.
17alpha-Hydroxyprogesterone => Androstenedione. 17alpha-Hydroxyprogesterone + [Reduced NADPH---hemoprotein reductase] + Oxygen <=> Androstenedione + Acetate + [Oxidized NADPH---hemoprotein reductase] + H2O (R08518, EC 1.14.14.32). Catalysed by steroid 17alpha-monooxygenase / 17alpha-hydroxyprogesterone deacetylase: 133452414, cyp17a1.
Androstenedione => 5beta-Androstane-3,17-dione. 5beta-Androstane-3,17-dione + NADP+ <=> H+ + NADPH + Androstenedione (R01835, EC 1.3.1.3). Catalysed by 3-oxo-5-beta-steroid 4-dehydrogenase: 133424522, 133443837.
Etiocholanolone => Etiocholan-3alpha-ol-17-one 3-glucuronide. Etiocholanolone + UDP-glucuronate <=> Etiocholan-3alpha-ol-17-one 3-glucuronide + UDP (R04352, EC 2.4.1.17). Catalysed by glucuronosyltransferase: 133451511, 133451512, 133464155, 133464166, 133464173, 133464185, 133464254, 133464296, 133445681, 133419239, ugt5d1 (133460189), 133453131, 133453135, 133420488, 133420830, 133421611, 133421619, 133450744, 133450745, 133444098.
Androstenedione => 11beta-Hydroxyandrost-4-ene-3,17-dione. 2 Reduced adrenal ferredoxin + Androstenedione + Oxygen + 2 H+ <=> 11beta-Hydroxyandrost-4-ene-3,17-dione + 2 Oxidized adrenal ferredoxin + H2O (R02725, EC 1.14.15.4). Catalysed by steroid 11beta-monooxygenase: 133432964.
Androstenedione => 5alpha-Androstane-3,17-dione. 5alpha-Androstane-3,17-dione + NADP+ <=> Androstenedione + NADPH + H+ (R10242, EC 1.3.1.22). Catalysed by 3-oxo-5-alpha-steroid 4-dehydrogenase 1: srd5a1; 3-oxo-5-alpha-steroid 4-dehydrogenase 2: srd5a2b, srd5a2a; 3-oxo-5-alpha-steroid 4-dehydrogenase 3 / polyprenol reductase: srd5a3.
Androsterone => Androsterone glucuronide. Androsterone + UDP-glucuronate <=> Androsterone glucuronide + UDP (R02478, EC 2.4.1.17). Catalysed by glucuronosyltransferase: 133451511, 133451512, 133464155, 133464166, 133464173, 133464185, 133464254, 133464296, 133445681, 133419239, ugt5d1, 133453131, 133453135, 133420488, 133420830, 133421611, 133421619, 133450744, 133450745, 133444098.
5alpha-Androstane-3,17-dione => Dihydrotestosterone. 5alpha-Androstane-3,17-dione + NADPH + H+ <=> Dihydrotestosterone + NADP+ (R13220, EC 1.1.1.64). Catalysed by testosterone 17beta-dehydrogenase (NADP+): hsd17b3.
Cholesterol => Cholesterol sulfate. Cholesterol + Sulfate <=> Cholesterol sulfate + H2O (R08941, EC 3.1.6.2). Catalysed by steryl-sulfatase: sts.
Cholesterol => Cholesterol sulfate. Cholesterol + 3'-Phosphoadenylyl sulfate <=> Cholesterol sulfate + Adenosine 3',5'-bisphosphate (R08977, EC 2.8.2.2). Catalysed by alcohol sulfotransferase: 133419189, sult2st3.
20alpha-Hydroxycholesterol => 17alpha,20alpha-Dihydroxycholesterol. 20alpha-Hydroxycholesterol + [Reduced NADPH---hemoprotein reductase] + Oxygen <=> 17alpha,20alpha-Dihydroxycholesterol + [Oxidized NADPH---hemoprotein reductase] + H2O (R04853, EC 1.14.14.19). Catalysed by steroid 17alpha-monooxygenase / 17alpha-hydroxyprogesterone deacetylase: 133452414, cyp17a1.
17alpha,20alpha-Dihydroxycholesterol => 4-Methylpentanal + 17alpha-Hydroxypregnenolone. 17alpha,20alpha-Dihydroxycholesterol + 2 Oxygen + 4 H+ + 4 Reduced adrenal ferredoxin <=> 17alpha-Hydroxypregnenolone + 4-Methylpentanal + 3 H2O + 4 Oxidized adrenal ferredoxin (R04676, EC 1.14.15.6). Catalysed by cholesterol monooxygenase (side-chain-cleaving): 133444738.
Progesterone => 5alpha-Pregnane-3,20-dione. 5alpha-Pregnane-3,20-dione + NADP+ <=> Progesterone + NADPH + H+ (R02208, EC 1.3.1.22). Catalysed by 3-oxo-5-alpha-steroid 4-dehydrogenase 1: srd5a1; 3-oxo-5-alpha-steroid 4-dehydrogenase 2: srd5a2b, srd5a2a; 3-oxo-5-alpha-steroid 4-dehydrogenase 3 / polyprenol reductase: srd5a3.
Allopregnanolone => 5alpha-Pregnane-3alpha,17alpha-diol-20-one. Allopregnanolone + [Reduced NADPH---hemoprotein reductase] + Oxygen <=> 5alpha-Pregnane-3alpha,17alpha-diol-20-one + [Oxidized NADPH---hemoprotein reductase] + H2O (R13213, EC 1.14.14.19). Catalysed by steroid 17alpha-monooxygenase / 17alpha-hydroxyprogesterone deacetylase: 133452414, cyp17a1.
5alpha-Pregnane-3,20-dione => 5alpha-Pregnan-17alpha-ol-3,20-dione. 5alpha-Pregnane-3,20-dione + [Reduced NADPH---hemoprotein reductase] + Oxygen <=> 5alpha-Pregnan-17alpha-ol-3,20-dione + [Oxidized NADPH---hemoprotein reductase] + H2O (R13212, EC 1.14.14.19). Catalysed by steroid 17alpha-monooxygenase / 17alpha-hydroxyprogesterone deacetylase: 133452414, cyp17a1.
Progesterone <=> 5beta-Pregnane-3,20-dione. 5beta-Pregnane-3,20-dione + Acceptor <=> Progesterone + Reduced acceptor (R02215, EC 1.3.99.6). Catalysed by 3-oxo-5-beta-steroid 4-dehydrogenase: 133424522, 133443837.
Progesterone => 11beta-Hydroxyprogesterone. Progesterone + 2 Reduced ferredoxin + Oxygen + 2 H+ <=> 11beta-Hydroxyprogesterone + 2 Oxidized ferredoxin + H2O (R02218, EC 1.14.15.4). Catalysed by steroid 11beta-monooxygenase: 133432964.
11beta-Hydroxyprogesterone => Corticosterone. 11beta-Hydroxyprogesterone + [Reduced NADPH---hemoprotein reductase] + Oxygen <=> Corticosterone + [Oxidized NADPH---hemoprotein reductase] + H2O (R03849, EC 1.14.14.16). Catalysed by steroid 21-monooxygenase: cyp21a2.
Corticosterone => 11-Dehydrocorticosterone. Corticosterone + NAD+ <=> 11-Dehydrocorticosterone + NADH + H+ (R03847, EC 1.1.1.-). Catalysed by corticosteroid 11-beta-dehydrogenase isozyme 2: hsd11b2.
Corticosterone => 11-Dehydrocorticosterone. Corticosterone + NADP+ <=> 11-Dehydrocorticosterone + NADPH + H+ (R03848, EC 1.1.1.146). Catalysed by corticosteroid 11-beta-dehydrogenase isozyme 1: hsd11b1la.
11beta-Hydroxyprogesterone => 21-Deoxycortisol. 21-Deoxycortisol + [Oxidized NADPH---hemoprotein reductase] + H2O <=> 11beta-Hydroxyprogesterone + [Reduced NADPH---hemoprotein reductase] + Oxygen (R04852, EC 1.14.14.19). Catalysed by steroid 17alpha-monooxygenase / 17alpha-hydroxyprogesterone deacetylase: 133452414, cyp17a1.
Progesterone => 5beta-Pregnane-3,20-dione. Progesterone + NADPH + H+ <=> 5beta-Pregnane-3,20-dione + NADP+ (R02219, EC 1.3.1.3). Catalysed by 3-oxo-5-beta-steroid 4-dehydrogenase: 133424522, 133443837.
Dehydroepiandrosterone => Dehydroepiandrosterone sulfate. 3'-Phosphoadenylyl sulfate + Dehydroepiandrosterone <=> Adenosine 3',5'-bisphosphate + Dehydroepiandrosterone sulfate (R03405, EC 2.8.2.2). Catalysed by alcohol sulfotransferase: 133419189, sult2st3.
Dehydroepiandrosterone sulfate => Dehydroepiandrosterone. Dehydroepiandrosterone sulfate + H2O <=> Dehydroepiandrosterone + Sulfate (R03404, EC 3.1.6.2). Catalysed by steryl-sulfatase: sts.
Androstenediol => Testosterone. Testosterone + H+ + NADH <=> Androstenediol + NAD+ (R02499, EC 1.1.1.145, 5.3.3.1). Catalysed by 3beta-hydroxy-Delta5-steroid dehydrogenase / steroid Delta-isomerase: hsd3b1.
Testosterone => 5beta-Dihydrotestosterone. 5beta-Dihydrotestosterone + NADP+ <=> Testosterone + NADPH + H+ (R02498, EC 1.3.1.3). Catalysed by 3-oxo-5-beta-steroid 4-dehydrogenase: 133424522, 133443837.
Testosterone => 19-Hydroxytestosterone. Testosterone + [Reduced NADPH---hemoprotein reductase] + Oxygen <=> 19-Hydroxytestosterone + [Oxidized NADPH---hemoprotein reductase] + H2O (R02501, EC 1.14.14.14). Catalysed by aromatase: cyp19a1b, cyp19a1a.
19-Hydroxytestosterone => 19-Oxotestosterone. 19-Hydroxytestosterone + [Reduced NADPH---hemoprotein reductase] + Oxygen <=> 19-Oxotestosterone + [Oxidized NADPH---hemoprotein reductase] + 2 H2O (R04761, EC 1.14.14.14). Catalysed by aromatase: cyp19a1b, cyp19a1a.
19-Oxotestosterone => Estradiol-17beta. 19-Oxotestosterone + Oxygen + [Reduced NADPH---hemoprotein reductase] <=> Estradiol-17beta + Formate + [Oxidized NADPH---hemoprotein reductase] + H2O (R03087, EC 1.14.14.14). Catalysed by aromatase: cyp19a1b, cyp19a1a.
Estradiol-17beta <=> Estrone. Estradiol-17beta + NAD+ <=> Estrone + NADH + H+ (R02352, EC 1.1.1.62). Catalysed by 17beta-estradiol 17-dehydrogenase: hsd17b1; 17beta-estradiol 17-dehydrogenase / very-long-chain 3-oxoacyl-CoA reductase: 133444516, hsd17b12b, hsd20b2; 17beta-estradiol 17-dehydrogenase / 3alpha(17beta)-hydroxysteroid dehydrogenase (NAD+) / 3-oxoacyl-[acyl-carrier protein] reductase alpha subunit: hsd17b8; 17beta-estradiol 17-dehydrogenase / 3beta-hydroxysteroid 3-dehydrogenase: hsd17b7, 133453068.
2-Hydroxyestrone => 2-Methoxyestrone. 2-Hydroxyestrone + S-Adenosyl-L-methionine <=> 2-Methoxyestrone + S-Adenosyl-L-homocysteine (R04762, EC 2.1.1.6). Catalysed by catechol O-methyltransferase: tomt (133441673), comtb (133449578).
2-Methoxyestrone => 2-Methoxyestrone 3-glucuronide. 2-Methoxyestrone + UDP-glucuronate <=> 2-Methoxyestrone 3-glucuronide + UDP (R04353, EC 2.4.1.17). Catalysed by glucuronosyltransferase: 133451511, 133451512, 133464155, 133464166, 133464173, 133464185, 133464254, 133464296, 133445681, 133419239, ugt5d1, 133453131, 133453135, 133420488, 133420830, 133421611, 133421619, 133450744, 133450745, 133444098.
Estrone => 16alpha-Hydroxyestrone. Estrone + H+ + Oxygen + NADPH <=> 16alpha-Hydroxyestrone + NADP+ + H2O (R02356, EC 1.14.14.1). Catalysed by cytochrome P450 family 3 subfamily A: 133464180, 133441902, 133441909, 133457119, 133463364, 133463436.
Estrone => Estrone glucuronide. Estrone + UDP-glucuronate <=> Estrone glucuronide + UDP (R02358, EC 2.4.1.17). Catalysed by glucuronosyltransferase: 133451511, 133451512, 133464155, 133464166, 133464173, 133464185, 133464254, 133464296, 133445681, 133419239, ugt5d1, 133453131, 133453135, 133420488, 133420830, 133421611, 133421619, 133450744, 133450745, 133444098.
Estradiol-17beta <=> Estrone. Estradiol-17beta + NADP+ <=> Estrone + NADPH + H+ (R02353, EC 1.1.1.62). Catalysed by 17beta-estradiol 17-dehydrogenase: hsd17b1; 17beta-estradiol 17-dehydrogenase / very-long-chain 3-oxoacyl-CoA reductase: 133444516, hsd17b12b, hsd20b2; 17beta-estradiol 17-dehydrogenase / 3alpha(17beta)-hydroxysteroid dehydrogenase (NAD+) / 3-oxoacyl-[acyl-carrier protein] reductase alpha subunit: hsd17b8; 17beta-estradiol 17-dehydrogenase / 3beta-hydroxysteroid 3-dehydrogenase: hsd17b7, 133453068.
Estradiol-17beta => 2-Hydroxyestradiol. Estradiol-17beta + H+ + Oxygen + NADH <=> 2-Hydroxyestradiol + NAD+ + H2O (R03088, EC 1.14.14.1). Catalysed by cytochrome P450 family 1 subfamily B1: cyp1b1 (133464182).
2-Hydroxyestradiol => 2-Methoxy-17beta-estradiol. 2-Hydroxyestradiol + S-Adenosyl-L-methionine <=> 2-Methoxy-17beta-estradiol + S-Adenosyl-L-homocysteine (R04764, EC 2.1.1.6). Catalysed by catechol O-methyltransferase: tomt, comtb.
2-Methoxy-17beta-estradiol => 2-Methoxy-estradiol-17beta 3-glucuronide. 2-Methoxy-17beta-estradiol + UDP-glucuronate <=> 2-Methoxy-estradiol-17beta 3-glucuronide + UDP (R04354, EC 2.4.1.17). Catalysed by glucuronosyltransferase: 133451511, 133451512, 133464155, 133464166, 133464173, 133464185, 133464254, 133464296, 133445681, 133419239, ugt5d1, 133453131, 133453135, 133420488, 133420830, 133421611, 133421619, 133450744, 133450745, 133444098.
Estriol <=> 16alpha-Hydroxyestrone. Estriol + NAD+ <=> 16alpha-Hydroxyestrone + NADH + H+ (R04681, EC 1.1.1.62). Catalysed by 17beta-estradiol 17-dehydrogenase: hsd17b1; 17beta-estradiol 17-dehydrogenase / very-long-chain 3-oxoacyl-CoA reductase: 133444516, hsd17b12b, hsd20b2; 17beta-estradiol 17-dehydrogenase / 3alpha(17beta)-hydroxysteroid dehydrogenase (NAD+) / 3-oxoacyl-[acyl-carrier protein] reductase alpha subunit: hsd17b8; 17beta-estradiol 17-dehydrogenase / 3beta-hydroxysteroid 3-dehydrogenase: hsd17b7, 133453068.
Estriol <=> 16alpha-Hydroxyestrone. Estriol + NADP+ <=> 16alpha-Hydroxyestrone + NADPH + H+ (R04682, EC 1.1.1.62). Catalysed by 17beta-estradiol 17-dehydrogenase: hsd17b1; 17beta-estradiol 17-dehydrogenase / very-long-chain 3-oxoacyl-CoA reductase: 133444516, hsd17b12b, hsd20b2; 17beta-estradiol 17-dehydrogenase / 3alpha(17beta)-hydroxysteroid dehydrogenase (NAD+) / 3-oxoacyl-[acyl-carrier protein] reductase alpha subunit: hsd17b8; 17beta-estradiol 17-dehydrogenase / 3beta-hydroxysteroid 3-dehydrogenase: hsd17b7, 133453068.
Estriol => 16-Glucuronide-estriol. UDP-glucuronate + Estriol <=> UDP + 16-Glucuronide-estriol (R04683, EC 2.4.1.17). Catalysed by glucuronosyltransferase: 133451511, 133451512, 133464155, 133464166, 133464173, 133464185, 133464254, 133464296, 133445681, 133419239, ugt5d1, 133453131, 133453135, 133420488, 133420830, 133421611, 133421619, 133450744, 133450745, 133444098.
Estradiol-17beta => 2-Hydroxyestradiol. Estradiol-17beta + H+ + Oxygen + NADPH <=> 2-Hydroxyestradiol + NADP+ + H2O (R03090, EC 1.14.14.1). Catalysed by cytochrome P450 family 1 subfamily B1: cyp1b1.
Estradiol-17beta => Estradiol-17beta 3-glucuronide. Estradiol-17beta + UDP-glucuronate <=> Estradiol-17beta 3-glucuronide + UDP (R03091, EC 2.4.1.17). Catalysed by glucuronosyltransferase: 133451511, 133451512, 133464155, 133464166, 133464173, 133464185, 133464254, 133464296, 133445681, 133419239, ugt5d1, 133453131, 133453135, 133420488, 133420830, 133421611, 133421619, 133450744, 133450745, 133444098.
Testosterone => Testosterone glucuronide. Testosterone + UDP-glucuronate <=> Testosterone glucuronide + UDP (R02502, EC 2.4.1.17). Catalysed by glucuronosyltransferase: 133451511, 133451512, 133464155, 133464166, 133464173, 133464185, 133464254, 133464296, 133445681, 133419239, ugt5d1, 133453131, 133453135, 133420488, 133420830, 133421611, 133421619, 133450744, 133450745, 133444098.
Dehydroepiandrosterone <=> 16alpha-Hydroxydehydroepiandrosterone. Dehydroepiandrosterone + H+ + Oxygen + NADPH <=> 16alpha-Hydroxydehydroepiandrosterone + NADP+ + H2O (R03408, EC 1.14.14.1). Catalysed by cytochrome P450 family 3 subfamily A: 133464180, 133441902, 133441909, 133457119, 133463364, 133463436.
16alpha-Hydroxydehydroepiandrosterone => 16alpha-Hydroxyandrost-4-ene-3,17-dione. 16alpha-Hydroxyandrost-4-ene-3,17-dione + H+ + NADH <=> 16alpha-Hydroxydehydroepiandrosterone + NAD+ (R04678, EC 1.1.1.145, 5.3.3.1). Catalysed by 3beta-hydroxy-Delta5-steroid dehydrogenase / steroid Delta-isomerase: hsd3b1.
Dehydroepiandrosterone => 7alpha-Hydroxydehydroepiandrosterone. Dehydroepiandrosterone + Oxygen + [Reduced NADPH---hemoprotein reductase] <=> 7alpha-Hydroxydehydroepiandrosterone + [Oxidized NADPH---hemoprotein reductase] + H2O (R08961, EC 1.14.14.23). Catalysed by cholesterol 7alpha-monooxygenase: cyp7a1 (133452283), 133458623.
Aldosterone => 11beta,21-Dihydroxy-3,20-oxo-5beta-pregnan-18-al. 11beta,21-Dihydroxy-3,20-oxo-5beta-pregnan-18-al + NADP+ <=> Aldosterone + NADPH + H+ (R03713, EC 1.3.1.3). Catalysed by 3-oxo-5-beta-steroid 4-dehydrogenase: 133424522, 133443837.
Cortisone => 17alpha,21-Dihydroxy-5beta-pregnane-3,11,20-trione. 17alpha,21-Dihydroxy-5beta-pregnane-3,11,20-trione + NADP+ <=> Cortisone + NADPH + H+ (R02893, EC 1.3.1.3). Catalysed by 3-oxo-5-beta-steroid 4-dehydrogenase: 133424522, 133443837.
Tetrahydrocorticosterone => 3alpha,21-Dihydroxy-5beta-pregnane-11,20-dione. Tetrahydrocorticosterone + NADP+ <=> 3alpha,21-Dihydroxy-5beta-pregnane-11,20-dione + NADPH + H+ (R04840, EC 1.1.1.146). Catalysed by corticosteroid 11-beta-dehydrogenase isozyme 1: hsd11b1la.

Other genes on the map
dhrs11a (133459811): dehydrogenase/reductase SDR family member 11a [K22970; EC 1.1.1.62, 1.1.1.270]
133441895: dehydrogenase/reductase SDR family member 11-like [K22970; EC 1.1.1.62, 1.1.1.270]
133442416: dehydrogenase/reductase SDR family member 11-like [K22970; EC 1.1.1.62, 1.1.1.270]

Compounds on the reference map, across all species
Cholesterol; Androstenedione; Progesterone; Estrone; Androsterone; Testosterone; 5alpha-Androstane-3,17-dione; Cortisol; Cortisone; Estradiol-17beta; 18-Hydroxycorticosterone; 17alpha-Hydroxyprogesterone; Dehydroepiandrosterone; Aldosterone; Pregnenolone; Corticosterone; 4-Methylpentanal; Estradiol-17alpha; Estrone 3-sulfate; 11-Deoxycorticosterone; 5alpha-Pregnane-3,20-dione; 11alpha-Hydroxyprogesterone; 5beta-Androstane-3,17-dione; Androstan-3alpha,17beta-diol; Dihydrotestosterone; 6beta-Hydroxy-17beta-estradiol; 20alpha-Hydroxy-4-pregnen-3-one; Androstenediol; Etiocholanolone; 17alpha,20alpha-Dihydroxypregn-4-en-3-one; Dehydroepiandrosterone sulfate; Testololactone; 17alpha-Hydroxypregnenolone; 16alpha-Hydroxydehydroepiandrosterone; 16alpha-Hydroxyandrost-4-ene-3,17-dione; Estriol; 11beta-Hydroxyandrost-4-ene-3,17-dione; Adrenosterone; 19-Hydroxyandrost-4-ene-3,17-dione; 7alpha-Hydroxytestosterone; 5beta-Dihydrotestosterone; 19-Hydroxytestosterone; 19-Oxotestosterone; 7alpha-Hydroxyandrost-4-ene-3,17-dione; 19-Oxoandrost-4-ene-3,17-dione; 2-Hydroxyestrone; 2-Methoxyestrone; 16alpha-Hydroxyestrone; 2-Hydroxyestradiol; 2-Methoxy-17beta-estradiol; 17alpha,21-Dihydroxy-5beta-pregnane-3,11,20-trione; Tetrahydrocortisone; Dihydrocortisol; Urocortisol; 11beta,21-Dihydroxy-3,20-oxo-5beta-pregnan-18-al; 3alpha,11beta,21-Trihydroxy-20-oxo-5beta-pregnan-18-al; 11beta,21-Dihydroxy-5beta-pregnane-3,20-dione; Tetrahydrocorticosterone; 21-Hydroxy-5beta-pregnane-3,11,20-trione; 3alpha,21-Dihydroxy-5beta-pregnane-11,20-dione; 5beta-Pregnane-3,20-dione; Pregnanolone; Cortolone; Cortol; 3alpha,20alpha,21-Trihydroxy-5beta-pregnan-11-one; Pregnanediol; 21-Hydroxypregnenolone; 17alpha,21-Dihydroxypregnenolone; 11-Deoxycortisol; 11beta,17alpha,21-Trihydroxypregnenolone; 11-Dehydrocorticosterone; 21-Deoxycortisol; 11beta-Hydroxyprogesterone; 17alpha,20alpha-Dihydroxycholesterol; 20alpha-Hydroxycholesterol; 20alpha,22beta-Dihydroxycholesterol; 22(R)-Hydroxycholesterol; Estradiol-17beta 3-glucuronide; 16-Glucuronide-estriol; Estradiol-17beta 3-sulfate; 2-Methoxyestrone 3-sulfate; 2-Methoxyestradiol-17beta 3-sulfate; 2-Methoxy-estradiol-17beta 3-glucuronide; 2-Methoxyestrone 3-glucuronide; Estrone glucuronide; Testosterone glucuronide; Androsterone glucuronide; Etiocholan-3alpha-ol-17-one 3-glucuronide; Allopregnanolone; Allotetrahydrodeoxycorticosterone; 7alpha-Hydroxypregnenolone; Aldosterone hemiacetal; 5alpha-Dihydrodeoxycorticosterone; 5alpha-Pregnan-20alpha-ol-3-one; 5alpha-Pregnane-3alpha,20alpha-diol; Cholesterol sulfate; 3beta-Hydroxypregn-5-en-20-one sulfate; 7alpha-Hydroxydehydroepiandrosterone; 11beta,17beta-Dihydroxy-4-androsten-3-one; 5alpha-Pregnan-17alpha-ol-3,20-dione; 5alpha-Pregnane-3alpha,17alpha-diol-20-one

Name of this pathway: Steroid hormone biosynthesis - Cololabis saira (Pacific saury)
KEGG pathway csai00140
Class: Metabolism > Lipid metabolism

Steroid hormones derived from cholesterol are a class of biologically active compounds in vertebrates. The cholesterol side-chain cleavage enzyme CYP11A1 catalyzes conversion of cholesterol, a C27 compound, to the first C21 steroid, pregnenolone, which is converted by a bifunctional enzyme complex to the gestagen hormone, progesterone. Pregnenolone and progesterone are the starting materials for the three groups of steroids: C21 steroids of glucocorticoids and mineralocorticoids, C19 steroids of androgens, and C18 steroids of estrogens. (i) Progesterone is converted by hydroxylations at carbons 21 and 11 to corticosterone, which is further modified by hydroxylation and oxydoreduction at carbon 18 to yield aldosterone, a mineralcorticoid. Cortisol, the main glucocorticoid, is formed from 17alpha-hydroxyprogesterone with 11-deoxycortisol as an intermediate. (ii) Male hormone testosterone is formed from pregnenolone by two pathways, delta5 pathway via dehydroepiandrosterone and delta4 pathway via androstenedione. The enzyme CYP17A1 is responsible for the 17,20 lyase and 17alpha-hydroxylase activities in respective pathways. (iii) Female hormones estrone and estradiol are formed from testosterone and 4-androstene-3,17-dione by oxidative removal of the C19 methyl group and subsequent aromatization of ring A. In addition to these three groups, recent studies show that there is another group, termed neurosteroids, synthesized in the brain rather than the peripheral endocrine gland.

Modules complete in this genome
Steroid hormone biosynthesis, cholesterol => pregnenolone => progesterone (M00107)
C21-Steroid hormone biosynthesis, progesterone => cortisol/cortisone (M00109)
C19/C18-Steroid hormone biosynthesis, pregnenolone => androstenedione => estrone (M00110)
C19-Steroid hormone biosynthesis, pregnenolone => testosterone => dihydrotestosterone (M00976)

Related pathways
Steroid biosynthesis
